Path2Models BMID000000141028: Phenylalanine metabolism
Organism: Arthroderma benhamiae (strain ATCC MYA-4681 / CBS 112371)
11 reactions and 15 genes.
The model assigns no subsystems; reactions are grouped by the KEGG pathway of their KEGG reaction, so a group may be only a fragment of its pathway. Arrows are two-way because the pipeline did not curate directions.

- H(+) + L-phenylalanine <-> CO(2) + phenylethylamine in the intracellular. L-phenylalanine carboxy-lyase (phenylethylamine-forming) (EC 4.1.1.28, 4.1.1.53), encoded by ARB_03722.
- CO(2) + (2-hydroxyphenyl)acetate <-> keto-phenylpyruvate + dioxygen in the intracellular. Phenylpyruvate:oxygen oxidoreductase (hydroxylating,decarboxylating) (EC 1.13.11.27), encoded by ARB_01938 or ARB_02257.
- H2O + dioxygen + phenylethylamine <-> NH4(+) + hydrogen peroxide + phenylacetaldehyde in the intracellular. Phenethylamine:oxygen oxidoreductase (deaminating) (EC 1.4.3.21, 1.4.3.22, 1.4.3.4, 1.4.3.6), encoded by ARB_04019 or ARB_06355.
- H(+) + H2O + 2-phenylacetamide <-> H(+) + NH4(+) + phenylacetate in the intracellular. 2-phenylacetamide amidohydrolase (EC 3.5.1.4), encoded by ARB_02739 or ARB_03199 or ARB_06380.
- H2O + NAD(+) + L-phenylalanine <-> H(+) + NADH(2-) + NH4(+) + keto-phenylpyruvate in the intracellular. L-phenylalanine:NAD+ oxidoreductase (deaminating) (EC 1.4.1.20, 1.4.1.9), encoded by ARB_00076 or ARB_01306 or ARB_03740 or ARB_05138.
- H2O + (2-hydroxyphenyl)acetate + NAD(+) <-> H(+) + NADH(2-) + dioxygen + phenylacetate in the intracellular. R05487 (EC 1.14.13.-), encoded by ARB_03198.
- H(+) + NADH(2-) + 3-oxoadipyl-CoA(5-) <-> 3-hydroxyadipyl-CoA + NAD(+) in the intracellular. (S)-3-hydroxyacyl-CoA:NAD+ oxidoreductase (EC 1.1.1.157, 1.1.1.35), encoded by ARB_03702.
- H2O + 2,3-didehydroadipoyl-CoA <-> 3-hydroxyadipyl-CoA in the intracellular. (3S)-3-hydroxyacyl-CoA hydro-lyase (EC 4.2.1.17), encoded by ARB_06519.
- H2O + dioxygen + L-phenylalanine <-> NH4(+) + keto-phenylpyruvate + hydrogen peroxide in the intracellular. L-Phenylalanine:oxygen oxidoreductase (deaminating) (EC 1.4.3.2), encoded by ARB_00076 or ARB_01306 or ARB_03740 or ARB_05138.
- 2-oxoglutarate + L-phenylalanine <-> keto-phenylpyruvate + L-glutamate in the intracellular. L-Phenylalanine:2-oxoglutarate aminotransferase (EC 2.6.1.1, 2.6.1.24, 2.6.1.42, 2.6.1.5, 2.6.1.57, 2.6.1.58, 2.6.1.60, 2.6.1.7, 2.6.1.9), encoded by ARB_01306 or ARB_00076 or ARB_03740 or ARB_05138.
- pyruvate + L-phenylalanine <-> keto-phenylpyruvate + L-alanine zwitterion in the intracellular. L-phenylalanine:pyruvate aminotransferase (EC 2.6.1.58), encoded by ARB_00076 or ARB_01306 or ARB_03740 or ARB_05138.

Genes: ARB_03722, ARB_04019, ARB_06355, ARB_01938, ARB_02257, ARB_01306, ARB_00076, ARB_03740, ARB_05138, ARB_02739, ARB_03199, ARB_06380, ARB_03198, ARB_03702, ARB_06519